Organism: Homo sapiens

Components:
- TRAF5 (TNF receptor-associated factor 5, UniProt O00463)
- MYPN (Myopalladin, UniProt Q86TC9)
- HOMER1 (Homer protein homolog 1, UniProt Q86YM7)
- HOMER2 (Homer protein homolog 2, UniProt Q9NSB8)

hu.MAP: huMAP3_13843.1
Evidence: machine learning method evidence used in automatic assertion (ECO:0008004)

Complex: Predicted complex HOMER1-HOMER2-MYPN-TRAF5
Complex Portal accession: CPX-17714